Pyruvate metabolism - Amyelois transitella (navel orangeworm)
KEGG pathway atra00620
Organism: Amyelois transitella (navel orangeworm) (Eukaryotes > Animals > Insects > Lepidoptera)
Derived from the reference map by orthology, which does not show that the pathway is active here.
Only part of this genome's gene assignments is listed here.
Class: Metabolism > Carbohydrate metabolism

Pyruvate oxidation, pyruvate => acetyl-CoA (module M00307, complete in this genome)
(1) Pyruvate + Thiamin diphosphate => 2-(alpha-Hydroxyethyl)thiamine diphosphate. Pyruvate + Thiamin diphosphate <=> 2-(alpha-Hydroxyethyl)thiamine diphosphate + CO2 (R00014, EC 1.2.4.1). Catalysed by pyruvate dehydrogenase E1 component subunit alpha: L(b002) (106135595); pyruvate dehydrogenase E1 component subunit beta: Pdhb (106138788).
(2) 2-(alpha-Hydroxyethyl)thiamine diphosphate + Enzyme N6-(lipoyl)lysine <=> [Dihydrolipoyllysine-residue acetyltransferase] S-acetyldihydrolipoyllysine + Thiamin diphosphate (R03270, EC 1.2.4.1). Catalysed by pyruvate dehydrogenase E1 component subunit alpha: L(b002); pyruvate dehydrogenase E1 component subunit beta: Pdhb.
(3) [Dihydrolipoyllysine-residue acetyltransferase] S-acetyldihydrolipoyllysine <=> Acetyl-CoA + Enzyme N6-(dihydrolipoyl)lysine. Acetyl-CoA + Enzyme N6-(dihydrolipoyl)lysine <=> CoA + [Dihydrolipoyllysine-residue acetyltransferase] S-acetyldihydrolipoyllysine (R02569, EC 2.3.1.12). Catalysed by pyruvate dehydrogenase E2 component (dihydrolipoyllysine-residue acetyltransferase): muc (106134351).
* Alternative to steps 1-3: Pyruvate => Acetyl-CoA. Pyruvate + CoA + NAD+ <=> Acetyl-CoA + CO2 + NADH + H+ (R00209, EC 1.2.1.104). Catalysed by pyruvate dehydrogenase E1 component subunit alpha: L(b002); pyruvate dehydrogenase E1 component subunit beta: Pdhb; dihydrolipoyl dehydrogenase: DLDH (106133271); pyruvate dehydrogenase E2 component (dihydrolipoyllysine-residue acetyltransferase): muc.
(4) Enzyme N6-(dihydrolipoyl)lysine <=> Enzyme N6-(lipoyl)lysine. Enzyme N6-(dihydrolipoyl)lysine + NAD+ <=> Enzyme N6-(lipoyl)lysine + NADH + H+ (R07618, EC 1.8.1.4). Catalysed by dihydrolipoyl dehydrogenase: DLDH.

Further reactions
* (S)-Malate <=> Pyruvate + CO2. (S)-Malate + NADP+ <=> Pyruvate + CO2 + NADPH + H+ (R00216, EC 1.1.1.40). Catalysed by malate dehydrogenase (oxaloacetate-decarboxylating)(NADP+): Men-b (106136404), 106141633.
* Oxaloacetate <=> (S)-Malate. (S)-Malate + NAD+ <=> Oxaloacetate + NADH + H+ (R00342, EC 1.1.1.37). Catalysed by malate dehydrogenase: Mdh1 (106130900).
* Acetyl phosphate => Acetate. Acetyl phosphate + H2O <=> Acetate + Orthophosphate (R00317, EC 3.6.1.7). Catalysed by acylphosphatase: 106136554, 106139719.
* Acetate <=> Acetyl adenylate. ATP + Acetate <=> Diphosphate + Acetyl adenylate (R00316, EC 6.2.1.1). Catalysed by acetyl-CoA synthetase: AcCoAS (106133998).
* Acetyl adenylate <=> Acetyl-CoA. Acetyl adenylate + CoA <=> AMP + Acetyl-CoA (R00236, EC 6.2.1.1). Catalysed by acetyl-CoA synthetase: AcCoAS.
* Acetyl-CoA => Acetoacetyl-CoA. 2 Acetyl-CoA <=> CoA + Acetoacetyl-CoA (R00238, EC 2.3.1.9). Catalysed by acetyl-CoA C-acetyltransferase: Acat1 (106136112).
* Pyruvate => Oxaloacetate. ATP + Pyruvate + HCO3- <=> ADP + Orthophosphate + Oxaloacetate (R00344, EC 6.4.1.1). Catalysed by pyruvate carboxylase: PCB (106136475).
* Acetyl-CoA => Malonyl-CoA. ATP + Acetyl-CoA + HCO3- <=> ADP + Orthophosphate + Malonyl-CoA (R00742, EC 6.4.1.2). Catalysed by acetyl-CoA carboxylase / biotin carboxylase 1: ACC (106131003).
* Oxaloacetate <=> Phosphoenolpyruvate. GTP + Oxaloacetate <=> GDP + Phosphoenolpyruvate + CO2 (R00431, EC 4.1.1.32). Catalysed by phosphoenolpyruvate carboxykinase (GTP): 106135907.
* Oxaloacetate <=> Phosphoenolpyruvate. ITP + Oxaloacetate <=> IDP + Phosphoenolpyruvate + CO2 (R00726, EC 4.1.1.32). Catalysed by phosphoenolpyruvate carboxykinase (GTP): 106135907.
* (S)-Lactate <=> Pyruvate. (S)-Lactate + NAD+ <=> Pyruvate + NADH + H+ (R00703, EC 1.1.1.27). Catalysed by L-lactate dehydrogenase: Ldh (106133877).
* Ethanol <=> Acetaldehyde. Ethanol + NADP+ <=> Acetaldehyde + NADPH + H+ (R00746, EC 1.1.1.2). Catalysed by alcohol dehydrogenase (NADP+): 106136217.
* Acetaldehyde <=> Acetate. Acetaldehyde + NAD+ + H2O <=> Acetate + NADH + H+ (R00710, EC 1.2.1.3). Catalysed by aldehyde dehydrogenase family 7 member A1: Aldh7A1 (106138956).
* Ethanol <=> Acetaldehyde. Ethanol + NAD+ <=> Acetaldehyde + NADH + H+ (R00754, EC 1.1.1.1). Catalysed by S-(hydroxymethyl)glutathione dehydrogenase / alcohol dehydrogenase: Fdh (106140002).
* (R)-S-Lactoylglutathione => (R)-Lactate. (R)-S-Lactoylglutathione + H2O <=> Glutathione + (R)-Lactate (R01736, EC 3.1.2.6). Catalysed by hydroxyacylglutathione hydrolase: tzn (106142634).
* (R)-S-Lactoylglutathione <=> Methylglyoxal. (R)-S-Lactoylglutathione <=> Glutathione + Methylglyoxal (R02530, EC 4.4.1.5). Catalysed by lactoylglutathione lyase: Glo1 (106140436).

Modules complete in this genome
* Pyruvate oxidation, pyruvate => acetyl-CoA (M00307)
